FMN biosynthesis in Pseudotamlana haliotis

Class: Cofactor biosynthesis. Proteins placed by automatic annotation (unreviewed entries).

Sub-pathway: FMN from riboflavin (ATP route)
Step 1 of 1: riboflavin kinase (EC 2.7.1.26); FAD synthase (EC 2.7.7.2). Genes: F6U93_07805 (A0A6N6MGG3)
  riboflavin + ATP = FMN + ADP + H(+) [RHEA:14357]
  FMN + ATP + H(+) = FAD + diphosphate [RHEA:17237]
